Pathway: Pentose and glucuronate interconversions - Rhizobium binae
KEGG pathway rbq00040
Organism: Rhizobium binae (Prokaryotes > Bacteria > Alphaproteobacteria > Rhizobium)
The steps and any description are KEGG's general ones. This genome's genes are matched to them by orthology.
Class: Metabolism > Carbohydrate metabolism

Glucuronate degradation, glucuronate => pyruvate + glyceraldehyde-3P (module M00061, complete in this genome)
1. D-Glucuronate <=> D-Fructuronate (R01482, EC 5.3.1.12). Catalysed by glucuronate isomerase: uxaC (J2J99_00470).
2. D-Fructuronate <=> D-Mannonate. D-Mannonate + NAD+ <=> D-Fructuronate + NADH + H+ (R02454, EC 1.1.1.57). Catalysed by fructuronate reductase: J2J99_00465.
3. D-Mannonate <=> 2-Dehydro-3-deoxy-D-gluconate. D-Mannonate <=> 2-Dehydro-3-deoxy-D-gluconate + H2O (R05606, EC 4.2.1.8). Catalysed by mannonate dehydratase: J2J99_10845, uxuA (J2J99_33225).
4. 2-Dehydro-3-deoxy-D-gluconate <=> 2-Dehydro-3-deoxy-6-phospho-D-gluconate. ATP + 2-Dehydro-3-deoxy-D-gluconate <=> ADP + 2-Dehydro-3-deoxy-6-phospho-D-gluconate (R01541, EC 2.7.1.45). Catalysed by 2-dehydro-3-deoxygluconokinase: J2J99_16250.
5. 2-Dehydro-3-deoxy-6-phospho-D-gluconate <=> Pyruvate + D-Glyceraldehyde 3-phosphate. 2-Dehydro-3-deoxy-6-phospho-D-gluconate <=> D-Glyceraldehyde 3-phosphate + Pyruvate (R05605, EC 4.1.2.14). Catalysed by 2-dehydro-3-deoxyphosphogluconate aldolase / (4S)-4-hydroxy-2-oxoglutarate aldolase: J2J99_19285.

Further reactions
- UDP-glucose <=> UDP-glucuronate. UDP-glucose + H2O + 2 NAD+ <=> UDP-glucuronate + 2 NADH + 2 H+ (R00286, EC 1.1.1.22). Catalysed by UDPglucose 6-dehydrogenase: J2J99_16935.
- Xylitol <=> D-Xylulose. Xylitol + NAD+ <=> D-Xylulose + NADH + H+ (R01896, EC 1.1.1.9). Catalysed by D-xylulose reductase: J2J99_27925.
- D-Xylulose <=> D-Xylulose 5-phosphate. ATP + D-Xylulose <=> ADP + D-Xylulose 5-phosphate (R01639, EC 2.7.1.17). Catalysed by xylulokinase: xylB (J2J99_19355).
- D-Glucose 1-phosphate => UDP-glucose. UTP + D-Glucose 1-phosphate <=> Diphosphate + UDP-glucose (R00289, EC 2.7.7.9). Catalysed by UTP--glucose-1-phosphate uridylyltransferase: galU (J2J99_18880).
- D-Galacturonate <=> D-Tagaturonate (R01983, EC 5.3.1.12). Catalysed by glucuronate isomerase: uxaC.
- 3-Dehydro-L-gulonate => 3-Dehydro-L-gulonate 6-phosphate. 3-Dehydro-L-gulonate + ATP <=> 3-Dehydro-L-gulonate 6-phosphate + ADP (R07127, EC 2.7.1.53). Catalysed by L-xylulokinase: J2J99_33815.
- L-Xylulose <=> L-Xylulose 5-phosphate. ATP + L-Xylulose <=> ADP + L-Xylulose 5-phosphate (R01901, EC 2.7.1.53). Catalysed by L-xylulokinase: J2J99_33815.
- L-Xylulose <=> L-Lyxose (R01906, EC 5.3.1.-). Catalysed by L-rhamnose isomerase / sugar isomerase: rhaI (J2J99_28050).
- D-Xylonate <=> 2-Dehydro-3-deoxy-D-xylonate. D-Xylonate <=> 2-Dehydro-3-deoxy-D-xylonate + H2O (R02429, EC 4.2.1.82). Catalysed by xylonate dehydratase: J2J99_17495.
- 2,5-Dioxopentanoate => 2-Oxoglutarate. 2,5-Dioxopentanoate + NAD+ + H2O <=> 2-Oxoglutarate + NADH + H+ (R11768, EC 1.2.1.-). Catalysed by alpha-ketoglutaric semialdehyde dehydrogenase: J2J99_16540.
- D-Xylose <=> D-Xylulose (R01432, EC 5.3.1.5). Catalysed by xylose isomerase: xylA (J2J99_19350), J2J99_31100.
- 5-Dehydro-4-deoxy-D-glucuronate <=> (4S)-4,6-Dihydroxy-2,5-dioxohexanoate (R04383, EC 5.3.1.17). Catalysed by 4-deoxy-L-threo-5-hexosulose-uronate ketol-isomerase: kduI (J2J99_28675).
- 4-Deoxy-L-threo-hex-4-enopyranuronate <=> 5-Dehydro-4-deoxy-D-glucuronate (R13196, EC 4.2.99.25). Catalysed by unsaturated pyranuronate lyase: J2J99_27950.
- 2-Dehydro-3-deoxy-D-gluconate <=> (4S)-4,6-Dihydroxy-2,5-dioxohexanoate. 2-Dehydro-3-deoxy-D-gluconate + NAD+ <=> (4S)-4,6-Dihydroxy-2,5-dioxohexanoate + NADH + H+ (R01542, EC 1.1.1.127). Catalysed by 2-dehydro-3-deoxy-D-gluconate 5-dehydrogenase: kduD (J2J99_28670).
- D-Ribulose 5-phosphate <=> D-Xylulose 5-phosphate (R01529, EC 5.1.3.1). Catalysed by ribulose-phosphate 3-epimerase: J2J99_11905.
- D-Ribulose <=> D-Ribulose 5-phosphate. ATP + D-Ribulose <=> ADP + D-Ribulose 5-phosphate (R01526, EC 2.7.1.47). Catalysed by D-ribulokinase: J2J99_14460, J2J99_19515.
- Ribitol <=> D-Ribulose. Ribitol + NAD+ <=> D-Ribulose + NADH + H+ (R01895, EC 1.1.1.56). Catalysed by ribitol 2-dehydrogenase: J2J99_26885.

Modules complete in this genome
- Glucuronate degradation, glucuronate => pyruvate + glyceraldehyde-3P (M00061)
